A KEGG organism pathway
Organism: Trachypithecus francoisi (Francois's langur) (Eukaryotes > Animals > Mammals > Primates)
Derived from the reference map by orthology, which does not show that the pathway is active here.

[Interactions and regulation (reference wiring, genes placed by orthology)]
  LAMA1/LAMA2 binds DAG1.
  DAG1 binds DAG1.
  DAG1 binds DMD.
  DMD binds ACTG1 group (ACTG1, ACTB, 117081956 [ACTB_G1], 117083152 [ACTB_G1], 117094375 [ACTB_G1]).
  ITGB1 group (ITGB1, ITGB3, ITGB4, ITGB5, ITGB6, ITGB7, ITGB8) binds ACTG1 group.
  SSPN binds the complex of SGCD + SGCG/SGCZ + SGCB + SGCA/SGCE.
  DTNA binds the complex of SNTA1 group (SNTA1, SNTB1, SNTB2, 117072852 [SNTB]) + NOS1 + DMD.
  CAV3 binds NOS1.
  TNNC1 binds TNNI3 and TNNT2.
  TNNT2 binds TNNI3 and TPM1 group (TPM1, TPM2, TPM4, 117089706 [TPM3], 117090245 [TPM3], 117093642 [TPM3], 117063653 [TPM4]).
  TNNI3 binds ACTC1.
  ACTC1 binds TPM1 group and 117069960 [MYH6_7]/117069961 [MYH6_7].
  117069960 [MYH6_7]/117069961 [MYH6_7] binds MYL3.
  MYBPC3 binds 117069960 [MYH6_7]/117069961 [MYH6_7].

[Genes]
  117067444: angiotensin-converting enzyme isoform X1 [K01283; EC 3.4.15.1]
  TNF (117086926): tumor necrosis factor isoform X1 [K03156]
  117090701: voltage-dependent calcium channel L type alpha-1C [K04850]
  CACNA1D (117083004): voltage-dependent L-type calcium channel subunit alpha-1D isoform X1 [K04851]
  CACNA1F (117077518): LOW QUALITY PROTEIN: voltage-dependent L-type calcium channel subunit alpha-1F [K04853]
  CACNA1S (117076828): voltage-dependent L-type calcium channel subunit alpha-1S isoform X1 [K04857]
  CACNA2D1 (117072561): voltage-dependent calcium channel subunit alpha-2/delta-1 isoform X1 [K04858]
  CACNA2D2 (117082068): voltage-dependent calcium channel subunit alpha-2/delta-2 isoform X1 [K04859]
  CACNA2D3 (117083013): voltage-dependent calcium channel subunit alpha-2/delta-3 isoform X1 [K04860]
  CACNA2D4 (117090711): voltage-dependent calcium channel subunit alpha-2/delta-4 [K04861]
  CACNB1 (117067107): voltage-dependent L-type calcium channel subunit beta-1 isoform X1 [K04862]
  CACNB2 (117082612): voltage-dependent L-type calcium channel subunit beta-2 isoform X1 [K04863]
  CACNB3 (117090194): voltage-dependent L-type calcium channel subunit beta-3 isoform X1 [K04864]
  CACNB4 (117095001): voltage-dependent L-type calcium channel subunit beta-4 isoform X1 [K04865]
  CACNG1 (117066507): voltage-dependent calcium channel gamma-1 subunit [K04866]
  CACNG2 (117095965): voltage-dependent calcium channel gamma-2 subunit [K04867]
  CACNG3 (117087484): voltage-dependent calcium channel gamma-3 subunit [K04868]
  CACNG4 (117067394): voltage-dependent calcium channel gamma-4 subunit [K04869]
  CACNG5 (117067395): voltage-dependent calcium channel gamma-5 subunit [K04870]
  CACNG6 (117091714): voltage-dependent calcium channel gamma-6 subunit isoform X1 [K04871]
  CACNG7 (117091712): voltage-dependent calcium channel gamma-7 subunit isoform X1 [K04872]
  CACNG8 (117091353): LOW QUALITY PROTEIN: voltage-dependent calcium channel gamma-8 subunit [K04873]
  RYR2 (117076540): ryanodine receptor 2 isoform X1 [K04962]
  IL6 (117072793): interleukin-6 isoform X1 [K05405]
  IGF1 (117089531): insulin-like growth factor I isoform X1 [K05459]
  LAMA1 (117064126): laminin subunit alpha-1 isoform X1 [K05637]
  LAMA2 (117097545): laminin subunit alpha-2 isoform X1 [K05637]
  ACTG1 (117066827): actin, cytoplasmic 2 [K05692]
  ACTB (117072721): actin, cytoplasmic 1 [K05692]
  117081956: actin, cytoplasmic 1-like [K05692]
  117083152: actin [K05692]
  117094375: LOW QUALITY PROTEIN: actin-like [K05692]
  ITGB1 (117082160): integrin beta-1 isoform X1 [K05719]
  SLC8A1 (117062417): sodium/calcium exchanger 1 isoform X1 [K05849]
  SLC8A3 (117069383): sodium/calcium exchanger 3 isoform X1 [K05849]
  SLC8A2 (117091475): sodium/calcium exchanger 2 isoform X1 [K05849]
  ATP2A3 (117067902): sarcoplasmic/endoplasmic reticulum calcium ATPase 3 isoform X1 [K05853; EC 7.2.2.10]
  ATP2A1 (117087574): sarcoplasmic/endoplasmic reticulum calcium ATPase 1 isoform X1 [K05853; EC 7.2.2.10]
  ATP2A2 (117089420): sarcoplasmic/endoplasmic reticulum calcium ATPase 2 isoform X1 [K05853; EC 7.2.2.10]
  TNNC1 (117082828): troponin C, slow skeletal and cardiac muscles isoform X1 [K05865]
  DAG1 (117081448): dystroglycan [K06265]
  ITGA2B (117066881): integrin alpha-IIb isoform X1 [K06476]
  ITGA1 (117065100): LOW QUALITY PROTEIN: integrin alpha-1 [K06480]
  ITGA2 (117065104): integrin alpha-2 isoform X1 [K06481]
  ITGA3 (117067204): integrin alpha-3 isoform X1 [K06482]
  ITGA4 (117094777): integrin alpha-4 [K06483]
  ITGA5 (117089991): integrin alpha-5 [K06484]
  ITGA6 (117094852): integrin alpha-6 isoform X1 [K06485]
  ITGAV (117094753): integrin alpha-V isoform X1 [K06487]
  ITGB3 (117067460): integrin beta-3 isoform X1 [K06493]
  ITGB4 (117066689): integrin beta-4 isoform X1 [K06525]
  ITGA7 (117089974): integrin alpha-7 isoform X1 [K06583]
  ITGA8 (117082194): integrin alpha-8 isoform X1 [K06584]
  ITGA9 (117083878): integrin alpha-9 isoform X1 [K06585]
  ITGA10 (117075463): integrin alpha-10 isoform X1 [K06586]
  ITGA11 (117070448): integrin alpha-11 isoform X1 [K06587]
  ITGB5 (117083385): integrin beta-5 [K06588]
  ITGB6 (117094959): integrin beta-6 isoform X1 [K06589]
  ITGB7 (117090048): integrin beta-7 isoform X1 [K06590]
  ITGB8 (117072545): integrin beta-8 isoform X1 [K06591]
  PRKAA1 (117065053): 5'-AMP-activated protein kinase catalytic subunit alpha-1 isoform X1 [K07198; EC 2.7.11.31]
  PRKAA2 (117091972): 5'-AMP-activated protein kinase catalytic subunit alpha-2 [K07198; EC 2.7.11.31]
  PRKAB2 (117075492): 5'-AMP-activated protein kinase subunit beta-2 isoform X1 [K07199]
  PRKAB1 (117089314): 5'-AMP-activated protein kinase subunit beta-1 isoform X1 [K07199]
  PRKAG2 (117073087): 5'-AMP-activated protein kinase subunit gamma-2 isoform X1 [K07200]
  PRKAG1 (117090183): 5'-AMP-activated protein kinase subunit gamma-1 isoform X1 [K07200]
  PRKAG3 (117094511): 5'-AMP-activated protein kinase subunit gamma-3 isoform X1 [K07200]
  DES (117094482): desmin [K07610]
  117089706: tropomyosin 3 [K09290]
  117090245: tropomyosin 3 [K09290]
  117093642: tropomyosin 3 [K09290]
  AGT (117074039): angiotensinogen [K09821]
  DMD (117077816): LOW QUALITY PROTEIN: dystrophin [K10366]
  TPM1 (117070552): tropomyosin alpha-1 chain isoform X1 [K10373]
  TPM2 (117099008): LOW QUALITY PROTEIN: tropomyosin beta chain [K10374]
  117063653: tropomyosin 4 [K10375]
  TPM4 (117074867): tropomyosin alpha-4 chain isoform X1 [K10375]
  TNNI3 (117091726): troponin I, cardiac muscle [K12044]
  TNNT2 (117076822): troponin T, cardiac muscle isoform X1 [K12045]
  ACTC1 (117070916): actin, alpha cardiac muscle 1 [K12314]
  SGCD (117065568): delta-sarcoglycan isoform X1 [K12563]
  SGCG (117098559): gamma-sarcoglycan isoform X1 [K12564]
  SGCA (117067212): alpha-sarcoglycan isoform X1 [K12565]
  SGCB (117085626): beta-sarcoglycan [K12566]
  117094789: LOW QUALITY PROTEIN: titin-like [K12567; EC 2.7.11.1]
  117094790: muscle M-line assembly protein unc-89-like [K12567; EC 2.7.11.1]
  MYBPC3 (117080143): myosin-binding protein C, cardiac-type [K12568]
  117066490: LOW QUALITY PROTEIN: emerin-like [K12569]
  117072507: emerin-like [K12569]
  EMD (117089215): emerin [K12569]
  LMNA (117074277): lamin isoform X1 [K12641]
  MYL3 (117080296): myosin light chain 3 [K12749]
  CAV3 (117083193): caveolin-3 [K12959]
  NOS1 (117089332): nitric oxide synthase, brain isoform X1 [K13240; EC 1.14.13.39]
  TGFB1 (117075968): transforming growth factor beta-1 proprotein isoform X1 [K13375]
  TGFB2 (117074794): transforming growth factor beta-2 proprotein isoform X1 [K13376]
  TGFB3 (117069299): transforming growth factor beta-3 proprotein [K13377]
  EDN1 (117086734): endothelin-1 [K16366]
  117069960: myosin heavy chain 6/7 [K17751]
  117069961: myosin heavy chain 6/7 [K17751]
  SSPN (117090370): sarcospan isoform X1 [K22194]
  SNTA1 (117068652): alpha-1-syntrophin [K24063]
  117072852: LOW QUALITY PROTEIN: beta-2-syntrophin-like [K24064]
  SNTB1 (117079123): beta-1-syntrophin isoform X1 [K24064]
  SNTB2 (117087968): beta-2-syntrophin [K24064]
  DTNA (117063994): dystrobrevin alpha isoform X1 [K26998]
  SGCE (117073710): epsilon-sarcoglycan isoform X1 [K27061]
  SGCZ (117092403): zeta-sarcoglycan isoform X1 [K27062]

Name of this pathway: Hypertrophic cardiomyopathy - Trachypithecus francoisi (Francois's langur)
KEGG pathway tfn05410
Class: Human Diseases > Cardiovascular disease
